Organism: Natronosporangium hydrolyticum DSM 106523, genome GCF_016925615.1 (Actinomycetota); 18 of 46 orthologous groups of one pathway present.

- Cas3, CRISPR-Cas type I system-associated endonuclease/helicase Cas3 (COG1203): JQS43_RS11090 (WP_239678996.1, 916 aa), JQS43_RS23545 (WP_239676543.1, 964 aa)
- Cmr4, CRISPR-Cas system type III CMR-effector complex subunit Cmr4, RAMP superfamily Cas7 group (COG1336): JQS43_RS11050 (WP_239678988.1, 322 aa)
- Cas2, CRISPR/Cas system-associated endoribonuclease Cas2 (COG1343): JQS43_RS11105 (WP_239678999.1, 100 aa)
- Cas10, CRISPR/Cas system-associated protein Cas10, large subunit of type III CRISPR-Cas systems, contains HD superfamily nuclease domain (COG1353): JQS43_RS11040 (WP_239678986.1, 634 aa)
- Cmr1, CRISPR-Cas system type III CMR-effector complex subunit Cmr1, RAMP superfamily Cas7 group (COG1367): JQS43_RS11075 (WP_239678993.1, 432 aa)
- Cas4, CRISPR/Cas system-associated exonuclease Cas4, RecB family (COG1468): JQS43_RS11100 (WP_239678998.1, 530 aa)
- Cas1, CRISPR-Cas system-associated integrase Cas1 (COG1518): JQS43_RS11100 (WP_239678998.1, 530 aa), JQS43_RS23515 (WP_239676537.1, 338 aa)
- Cmr6, CRISPR/Cas system CMR subunit Cmr6, Cas7 group, RAMP superfamily (COG1604): JQS43_RS11060 (WP_239678990.1, 321 aa)
- Cas5, CRISPR/Cas system-associated protein Cas5, RAMP superfamily (COG1688): JQS43_RS23525 (WP_239676539.1, 234 aa)
- Cmr3, CRISPR-Cas system type III CMR-effector complex subunit Cmr3, RAMP superfamily Cas5 group (COG1769): JQS43_RS11045 (WP_239678987.1, 365 aa)
- Cmr5, CRISPR-Cas system type III CMR-effector complex small subunit Cmr5 (COG3337): JQS43_RS11055 (WP_239678989.1, 141 aa)
- Csa3, CRISPR-associated protein Csa3, CARF domain (COG3415): JQS43_RS08575 (WP_239678527.1, 372 aa), JQS43_RS17985 (WP_239675560.1, 372 aa)
- Csm6, CRISPR-Cas system-associated protein Csm6, contains CARF domain (COG4006): JQS43_RS11065 (WP_239678991.1, 307 aa)
- Cas6e, CRISPR-Cas system endoribonuclease Cas6e, RAMP superfamily (COG5934): JQS43_RS23530 (WP_239676540.1, 378 aa)
- Cas8e, CRISPR-Cas system type I-E effector complex large subunit Cas8e (COG5942): JQS43_RS23540 (WP_239676542.1, 539 aa)
- Csb1gr7, CRISPR-Cas system type I-G effector complex subunit Csb1, RAMP superfamily Cas7 group (COG5945): JQS43_RS11080 (WP_239678994.1, 412 aa)
- Csb5gr5, CRISPR-Cas system type I-G effector complex subunit Csb5, RAMP superfamily Cas5 group (COG5946): JQS43_RS11085 (WP_239678995.1, 505 aa)
- Cse2gr11, CRISPR-Cas system type I-E effector complex small subunit Cse2 (COG5949): JQS43_RS23535 (WP_239676541.1, 215 aa)
Not found in this genome: Csm5 (COG1332), Csm3 (COG1337), Csm2 (COG1421), Csx1 (COG1517), Csm4 (COG1567), Cas6 (COG1583), Cas7 (COG1857), Cas3 (COG2254), Cas9 (COG3513), Cas7 (COG3649), Cas4 (COG4343), Cas6a (COG5551), Cas10d (COG5930), Cas12a (COG5931), Cas3f (COG5932), Cas5f (COG5933), Cas6f (COG5935), Cas7f (COG5936), Cas8a4 (COG5937), Cas8b1 (COG5938), Cas8b2 (COG5939), Cas8b3 (COG5940), Cas8c (COG5941), Cas8f (COG5943), Cas8g1 (COG5944), Csc1gr5 (COG5947), Csc2gr7 (COG5948), Csx10gr5 (COG5950)

Pathway or system: CRISPR-Cas system.
